One subsystem of EMBL GEMs Clostridium ultunense DSM 10521, a genome-scale metabolic model of Clostridium ultunense DSM 10521: 3 reactions and 2 genes.
The model file names no subsystems; reactions are grouped by the subsystem or pathway that their identifiers have in BiGG, VMH, KEGG or MetaCyc, so a group may be only a fragment of its pathway.

1. Glutaminase, EC 6.3.5.5
   L-Glutamine + H2O => L-Glutamate + Ammonium  (cytosol)
   Genes: glsA

2. Glutamate dehydrogenase  NAD, EC 1.4.1.4
   L-Glutamate + H2O + NAD+ => 2-Oxoglutarate + H+ + NADH + Ammonium  (cytosol)
   Genes: CUL_RS0106465

3. Glutamate dehydrogenase (NADP), EC 1.4.1.4
   L-Glutamate + H2O + NADP+ <=> 2-Oxoglutarate + H+ + NADPH + Ammonium  (cytosol)
   Genes: CUL_RS0106465

Subsystem: Glutamate metabolism